Polypeptide chain elongation in Aminomonas paucivorans DSM 12260

Class: Protein biosynthesis. Proteins placed by automatic annotation (unreviewed entries).

Other members. Genes: efp (Apau_1320, E3CYW3)
